Pyrimidine degradation in Candidatus Caldarchaeum subterraneum

Genome GCA_000270325.1 (Nitrososphaerota); 5 of 7 orthologous groups present.

- SsuD, Pyrimidine monooxygenase RutA (COG2141; EC 1.14.99.46): CSUB_C0237 (BAJ50098.1, 328 aa), CSUB_C0325 (BAJ50186.1, 308 aa), CSUB_C0344 (BAJ50205.1, 360 aa), CSUB_C0377 (BAJ50238.1, 339 aa), CSUB_C0386 (BAJ50247.1, 317 aa), CSUB_C0571 (BAJ50431.1, 333 aa), CSUB_C0669 (BAJ50528.1, 332 aa), CSUB_C0671 (BAJ50530.1, 357 aa), CSUB_C0806 (BAJ50664.1, 292 aa), CSUB_C1220 (BAJ51071.1, 301 aa), CSUB_C1230 (BAJ51081.1, 331 aa), CSUB_C1490 (BAJ51341.1, 295 aa), CSUB_C1712 (BAJ51563.1, 335 aa)
- PncA, Ureidoacrylate amidohydrolase (COG1335; EC 3.5.1.110): CSUB_C1612 (BAJ51463.1, 196 aa)
- RidA, Enamine deaminase RidA (COG0251; EC 3.5.99.10): CSUB_C0662 (BAJ50521.1, 133 aa), CSUB_C1369 (BAJ51220.1, 128 aa)
- NfnB, Malonic semialdehyde reductase (COG0778; EC 1.1.1.298): CSUB_C0395 (BAJ50256.1, 173 aa), CSUB_C0588 (BAJ50448.1, 257 aa), CSUB_C1157 (BAJ51009.1, 509 aa), CSUB_C1211 (BAJ51062.1, 169 aa), CSUB_C1236 (BAJ51087.1, 213 aa)
- RutF, NADH-flavin reductase (COG1853; EC 1.5.1.42): CSUB_C0409 (BAJ50270.1, 120 aa), CSUB_C1083 (BAJ50935.1, 157 aa)
Not found in this genome: YdfG (COG4221), UraA (COG2233)
